Organism: Thryothorus ludovicianus. Proteins placed by automatic annotation (unreviewed entries).

Member: carnitine O-palmitoyltransferase (EC 2.3.1.21). Genes: Cpt1a (THRLUD_R09424, A0A7K7YWK8)
  (R)-carnitine + hexadecanoyl-CoA = O-hexadecanoyl-(R)-carnitine + CoA [RHEA:12661]
Member: carnitine O-palmitoyltransferase (EC 2.3.1.21); carnitine O-octanoyltransferase (EC 2.3.1.137). Genes: Cpt2 (THRLUD_R00622, A0A7K7YSD4)
  (R)-carnitine + hexadecanoyl-CoA = O-hexadecanoyl-(R)-carnitine + CoA [RHEA:12661]
  octanoyl-CoA + (R)-carnitine = O-octanoyl-(R)-carnitine + CoA [RHEA:17177]
  4,8-dimethylnonanoyl-CoA + (R)-carnitine = O-4,8-dimethylnonanoyl-(R)-carnitine + CoA [RHEA:44860]
  (R)-carnitine + (9Z)-octadecenoyl-CoA = O-(9Z)-octadecenoyl-(R)-carnitine + CoA [RHEA:44856]
  (5Z)-tetradecenoyl-CoA + (R)-carnitine = O-(5Z)-tetradecenoyl-(R)-carnitine + CoA [RHEA:44852]
  (9Z)-tetradecenoyl-CoA + (R)-carnitine = O-(9Z)-tetradecenoyl-(R)-carnitine + CoA [RHEA:44848]
  decanoyl-CoA + (R)-carnitine = O-decanoyl-(R)-carnitine + CoA [RHEA:44828]
  (R)-carnitine + octadecanoyl-CoA = O-octadecanoyl-(R)-carnitine + CoA [RHEA:44840]
  tetradecanoyl-CoA + (R)-carnitine = O-tetradecanoyl-(R)-carnitine + CoA [RHEA:44832]
  dodecanoyl-CoA + (R)-carnitine = O-dodecanoyl-R-carnitine + CoA [RHEA:40279]
  eicosanoyl-CoA + (R)-carnitine = O-eicosanoyl-(R)-carnitine + CoA [RHEA:44844]
Member: enoyl-CoA hydratase (EC 4.2.1.17); long-chain-3-hydroxyacyl-CoA dehydrogenase (EC 1.1.1.211). Genes: Hadha (THRLUD_R02870, A0A7K7Y420)
  a (3S)-3-hydroxyacyl-CoA = a (2E)-enoyl-CoA + H2O [RHEA:16105]
  a 4-saturated-(3S)-3-hydroxyacyl-CoA = a (3E)-enoyl-CoA + H2O [RHEA:20724]
  (3S)-hydroxyhexadecanoyl-CoA + NAD(+) = 3-oxohexadecanoyl-CoA + NADH + H(+) [RHEA:31159]
  (3S)-hydroxydecanoyl-CoA + NAD(+) = 3-oxodecanoyl-CoA + NADH + H(+) [RHEA:31187]
  (3S)-hydroxyoctanoyl-CoA + NAD(+) = 3-oxooctanoyl-CoA + NADH + H(+) [RHEA:31195]
  (3S)-hydroxyhexadecanoyl-CoA = (2E)-hexadecenoyl-CoA + H2O [RHEA:31163]
  (3S)-3-hydroxydodecanoyl-CoA = (2E)-dodecenoyl-CoA + H2O [RHEA:31075]
  (3S)-3-hydroxydodecanoyl-CoA + NAD(+) = 3-oxododecanoyl-CoA + NADH + H(+) [RHEA:31179]
  (3S)-hydroxytetradecanoyl-CoA + NAD(+) = 3-oxotetradecanoyl-CoA + NADH + H(+) [RHEA:31167]
  (3S)-hydroxyoctanoyl-CoA = (2E)-octenoyl-CoA + H2O [RHEA:31199]
  1'-[1,2-di-(9Z,12Z-octadecadienoyl)-sn-glycero-3-phospho]-3'-[1-(9Z,12Z-octadecadienoyl)-sn-glycero-3-phospho]-glycerol + (9Z,12Z)-octadecadienoyl-CoA = 1',3'-bis-[1,2-di-(9Z,12Z-octadecadienoyl)-sn-glycero-3-phospho]-glycerol + CoA [RHEA:43672]
  a long-chain (3S)-3-hydroxy fatty acyl-CoA + NAD(+) = a long-chain 3-oxo-fatty acyl-CoA + NADH + H(+) [RHEA:52656]
  1'-[1,2-di-(9Z,12Z-octadecadienoyl)-sn-glycero-3-phospho]-3'-[1-(9Z,12Z-octadecadienoyl)-sn-glycero-3-phospho]-glycerol + (9Z)-octadecenoyl-CoA = 1'-[1,2-di-(9Z,12Z-octadecadienoyl)-sn-glycero-3-phospho]-3'-[1-(9Z,12Z-octadecadienoyl)-2-(9Z-octadecenoyl)-sn-glycero-3-phospho]-glycerol + CoA [RHEA:43676]
  1'-[1,2-di-(9Z,12Z-octadecadienoyl)-sn-glycero-3-phospho]-3'-[1-(9Z,12Z-octadecadienoyl)-sn-glycero-3-phospho]-glycerol + hexadecanoyl-CoA = 1'-[1,2-di-(9Z,12Z-octadecadienoyl)-sn-glycero-3-phospho]-3'-[1-(9Z,12Z-octadecadienoyl)-2-hexadecanoyl-sn-glycero-3-phospho]-glycerol + CoA [RHEA:43680]
Member: carnitine O-octanoyltransferase (EC 2.3.1.137). Genes: Crot (THRLUD_R05964, A0A7K7Y1N5)
  octanoyl-CoA + (R)-carnitine = O-octanoyl-(R)-carnitine + CoA [RHEA:17177]
  4,8-dimethylnonanoyl-CoA + (R)-carnitine = O-4,8-dimethylnonanoyl-(R)-carnitine + CoA [RHEA:44860]

Pathway: fatty acid beta-oxidation (lipid metabolism) in Thryothorus ludovicianus.
